DUMP biosynthesis in Rhodoferax antarcticus ANT.BR

Class: Pyrimidine metabolism. Proteins placed by automatic annotation (unreviewed entries).

Sub-pathway: dUMP from dCTP (dUTP route)
Step 1 of 2: dCTP deaminase (EC 3.5.4.13). Genes: dcd (BLL52_3780, A0A1Q8YAX1)
  dCTP + H2O + H(+) = dUTP + NH4(+) [RHEA:22680]
Step 2 of 2: dUTP diphosphatase (EC 3.6.1.23). Genes: dut (BLL52_3567, A0A1Q8YBL1)
  dUTP + H2O = dUMP + diphosphate + H(+) [RHEA:10248]
